A KEGG organism pathway
Organism: Pseudoalteromonas spongiae (Prokaryotes > Bacteria > other Gammaproteobacteria > Pseudoalteromonas)
The steps and any description are KEGG's general ones. This genome's genes are matched to them by orthology.

## Reactions
* UDP-glucose => UDP-glucuronate. UDP-glucose + H2O + 2 NAD+ <=> UDP-glucuronate + 2 NADH + 2 H+ (R00286, EC 1.1.1.22). Catalysed by UDPglucose 6-dehydrogenase: ugd (PSPO_b0972).
* L-Gulonate <=> L-Gulono-1,4-lactone. L-Gulono-1,4-lactone + H2O <=> L-Gulonate (R02933, EC 3.1.1.17). Catalysed by gluconolactonase: gnl (PSPO_b1254).
* 2,5-Dioxopentanoate <=> 2-Oxoglutarate. 2,5-Dioxopentanoate + NADP+ + H2O <=> 2-Oxoglutarate + NADPH + H+ (R00264, EC 1.2.1.26). Catalysed by 2,5-dioxopentanoate dehydrogenase: aldH (PSPO_a2279).

Name of this pathway: Ascorbate and aldarate metabolism - Pseudoalteromonas spongiae
KEGG pathway pspo00053
Class: Metabolism > Carbohydrate metabolism
